EMBL GEMs Jeotgalibacillus campisalis SF 57: Lipopolysaccharide Biosynthesis / Recycling
Organism: Jeotgalibacillus campisalis SF 57
4 reactions.
The model file names no subsystems; reactions are grouped by the subsystem or pathway that their identifiers have in BiGG, VMH, KEGG or MetaCyc, so a group may be only a fragment of its pathway.

1. Galactosyltransferase LPS O antigen biosynthesis (OGLT)
   Undecaprenyl phosphate + UDPgalactose => UMP + Undecaprenyl-diphosphate-galactose  (cytosol)

2. Rhamnosyl transferase LPS O antigen biosynthesis (ORLT)
   DTDP-L-rhamnose + Undecaprenyl-diphosphate-galactose => DTDP + H+ + Undecaprenyl-diphosphate-galactose-rhamnose  (cytosol)

3. Mannosyl transferase LPS O antigen biosynthesis (OMLT)
   GDP-D-mannose + Undecaprenyl-diphosphate-galactose-rhamnose => GDP + H+ + Undecaprenyl-diphosphate-galactose-rhamnose-mannose  (cytosol)

4. Abequosyl transferase LPS O antigen biosynthesis (OALT)
   Undecaprenyl-diphosphate-galactose-rhamnose-mannose + CDP-abequose => CDP + H+ + Undecaprenyl diphosphate galactose-rhamnose-mannose-abequose  (cytosol)